Organism: Elaeis guineensis
Source: MapMan bin assignment (PLAZA 5.0)

Chloroplast (61):
p5.00_sc00054_p0129, p5.00_sc00203_p0016, p5.00_sc00275_p0010, p5.00_sc00034_p0017, p5.00_sc00057_p0081, p5.00_sc00017_p0203, p5.00_sc02123_p0001, p5.00_sc00148_p0026, p5.00_sc00004_p0185, p5.00_sc00037_p0065, p5.00_sc00127_p0066, p5.00_sc00009_p0191, p5.00_sc01801_p0001, p5.00_sc00313_p0009, p5.00_sc00012_p0065, p5.00_sc00034_p0032, p5.00_sc00349_p0013, p5.00_sc00071_p0009, p5.00_sc00281_p0012, p5.00_sc00101_p0023, p5.00_sc00001_p0830, p5.00_sc00036_p0002, p5.00_sc02785_p0001, p5.00_sc00791_p0002, p5.00_sc00069_p0029,
p5.00_sc00069_p0094, p5.00_sc00366_p0001, p5.00_sc00264_p0017, p5.00_sc00038_p0109, p5.00_sc00275_p0006, p5.00_sc00001_p0667, p5.00_sc00228_p0017, p5.00_sc00003_p0225, p5.00_sc02012_p0001, p5.00_sc00072_p0035, p5.00_sc00037_p0053, p5.00_sc00108_p0033, p5.00_sc00134_p0063, p5.00_sc00042_p0012, p5.00_sc00011_p0177, p5.00_sc00009_p0192, p5.00_sc00099_p0023, p5.00_sc00058_p0063, p5.00_sc00260_p0011, p5.00_sc00035_p0079, p5.00_sc00054_p0130, p5.00_sc00072_p0060, p5.00_sc00008_p0167, p5.00_sc00652_p0003, p5.00_sc00256_p0002,
p5.00_sc00791_p0001, p5.00_sc00045_p0112, p5.00_sc00020_p0047, p5.00_sc00154_p0045, p5.00_sc00134_p0096, p5.00_sc00335_p0027, p5.00_sc00061_p0047, p5.00_sc00034_p0103, p5.00_sc00045_p0047, p5.00_sc00075_p0134, p5.00_sc00026_p0020

Mitochondrion (41):
p5.00_sc00001_p0390, p5.00_sc00002_p0305, p5.00_sc00003_p0163, p5.00_sc00003_p0207, p5.00_sc00003_p0420, p5.00_sc00005_p0270, p5.00_sc00007_p0002, p5.00_sc00007_p0076, p5.00_sc00011_p0178, p5.00_sc00012_p0180, p5.00_sc00013_p0104, p5.00_sc00015_p0117, p5.00_sc00016_p0142, p5.00_sc00016_p0179, p5.00_sc00025_p0009, p5.00_sc00037_p0135, p5.00_sc00043_p0011, p5.00_sc00045_p0191, p5.00_sc00050_p0117, p5.00_sc00052_p0003, p5.00_sc00071_p0047, p5.00_sc00071_p0101, p5.00_sc00078_p0011, p5.00_sc00083_p0055, p5.00_sc00084_p0089,
p5.00_sc00091_p0058, p5.00_sc00096_p0036, p5.00_sc00101_p0021, p5.00_sc00112_p0007, p5.00_sc00121_p0073, p5.00_sc00122_p0026, p5.00_sc00131_p0043, p5.00_sc00143_p0005, p5.00_sc00143_p0006, p5.00_sc00144_p0002, p5.00_sc00162_p0010, p5.00_sc00165_p0004, p5.00_sc00238_p0006, p5.00_sc00245_p0016, p5.00_sc00287_p0011, p5.00_sc00519_p0007

Endoplasmic reticulum (35):
p5.00_sc00004_p0371, p5.00_sc00050_p0186, p5.00_sc00033_p0020, p5.00_sc01362_p0001, p5.00_sc00098_p0019, p5.00_sc00006_p0010, p5.00_sc00034_p0191, p5.00_sc03196_p0001, p5.00_sc00001_p0494, p5.00_sc00202_p0003, p5.00_sc00033_p0078, p5.00_sc00072_p0097, p5.00_sc00004_p0370, p5.00_sc00050_p0185, p5.00_sc00850_p0004, p5.00_sc00611_p0004, p5.00_sc00043_p0084, p5.00_sc00014_p0190, p5.00_sc00085_p0040, p5.00_sc00611_p0003, p5.00_sc00481_p0019, p5.00_sc00309_p0013, p5.00_sc00060_p0105, p5.00_sc00113_p0014, p5.00_sc00033_p0021,
p5.00_sc00039_p0164, p5.00_sc00003_p0169, p5.00_sc00613_p0002, p5.00_sc00835_p0004, p5.00_sc00121_p0056, p5.00_sc00004_p0199, p5.00_sc03502_p0001, p5.00_sc00019_p0138, p5.00_sc00368_p0006, p5.00_sc02106_p0001

Peroxisome (30):
p5.00_sc00008_p0144, p5.00_sc02522_p0001, p5.00_sc00117_p0032, p5.00_sc00437_p0002, p5.00_sc00001_p0417, p5.00_sc00083_p0069, p5.00_sc00380_p0003, p5.00_sc00061_p0030, p5.00_sc00025_p0085, p5.00_sc00017_p0062, p5.00_sc00135_p0066, p5.00_sc00167_p0008, p5.00_sc00077_p0031, p5.00_sc00002_p0227, p5.00_sc00133_p0030, p5.00_sc00036_p0164, p5.00_sc00009_p0154, p5.00_sc00198_p0024, p5.00_sc00038_p0165, p5.00_sc00103_p0019, p5.00_sc00026_p0051, p5.00_sc00167_p0009, p5.00_sc00071_p0052, p5.00_sc00055_p0065, p5.00_sc00050_p0146,
p5.00_sc00023_p0043, p5.00_sc00010_p0107, p5.00_sc00114_p0002, p5.00_sc00587_p0003, p5.00_sc00063_p0033

Nucleus (89):
p5.00_sc00019_p0238, p5.00_sc00008_p0158, p5.00_sc00025_p0185, p5.00_sc00004_p0146, p5.00_sc00148_p0043, p5.00_sc00009_p0138, p5.00_sc00060_p0123, p5.00_sc00003_p0195, p5.00_sc01745_p0001, p5.00_sc00036_p0070, p5.00_sc00639_p0001, p5.00_sc00033_p0182, p5.00_sc00039_p0026, p5.00_sc00310_p0015, p5.00_sc00033_p0060, p5.00_sc00004_p0040, p5.00_sc00094_p0061, p5.00_sc00084_p0026, p5.00_sc00552_p0001, p5.00_sc00173_p0020, p5.00_sc00105_p0064, p5.00_sc00121_p0062, p5.00_sc00001_p0838, p5.00_sc00125_p0021, p5.00_sc00291_p0022,
p5.00_sc00928_p0002, p5.00_sc00104_p0045, p5.00_sc00020_p0011, p5.00_sc00025_p0059, p5.00_sc00035_p0182, p5.00_sc00211_p0009, p5.00_sc00049_p0055, p5.00_sc00005_p0108, p5.00_sc00021_p0025, p5.00_sc00018_p0122, p5.00_sc00448_p0003, p5.00_sc00001_p0483, p5.00_sc00007_p0003, p5.00_sc00199_p0002, p5.00_sc00126_p0047, p5.00_sc00305_p0004, p5.00_sc00052_p0038, p5.00_sc00005_p0164, p5.00_sc00030_p0013, p5.00_sc00926_p0002, p5.00_sc00691_p0001, p5.00_sc00220_p0041, p5.00_sc00027_p0162, p5.00_sc00071_p0084, p5.00_sc00003_p0210,
p5.00_sc00001_p0159, p5.00_sc00018_p0268, p5.00_sc00333_p0007, p5.00_sc00746_p0001, p5.00_sc00038_p0139, p5.00_sc01358_p0001, p5.00_sc00051_p0004, p5.00_sc00077_p0004, p5.00_sc00009_p0123, p5.00_sc00033_p0046, p5.00_sc00121_p0015, p5.00_sc00305_p0003, p5.00_sc00928_p0003, p5.00_sc00005_p0109, p5.00_sc00928_p0004, p5.00_sc00356_p0023, p5.00_sc00136_p0058, p5.00_sc00133_p0011, p5.00_sc00105_p0063, p5.00_sc00080_p0026, p5.00_sc00036_p0075, p5.00_sc00001_p0484, p5.00_sc00039_p0010, p5.00_sc00039_p0065, p5.00_sc00038_p0083,
p5.00_sc00121_p0013, p5.00_sc00025_p0128, p5.00_sc00291_p0024, p5.00_sc00075_p0140, p5.00_sc00009_p0074, p5.00_sc00074_p0090, p5.00_sc00305_p0005, p5.00_sc00004_p0347, p5.00_sc00001_p0658, p5.00_sc00672_p0003, p5.00_sc00253_p0009, p5.00_sc00059_p0056, p5.00_sc00004_p0147, p5.00_sc00177_p0037

Plasmodesmata intercellular trafficking (3):
p5.00_sc00044_p0140, p5.00_sc00069_p0161, p5.00_sc00111_p0007

MapMan bin: Protein translocation
Identifier: 23
Child terms with annotated genes: Protein translocation > chloroplast (61); Protein translocation > mitochondrion (41); Protein translocation > endoplasmic reticulum (35); Protein translocation > peroxisome (30); Protein translocation > nucleus (89); Protein translocation > plasmodesmata intercellular trafficking (3)
